MapMan bin: DNA damage response > nucleotide excision repair (NER) > multi-functional TFIIh complex > CAK kinase module > scaffolding subunit TFB3
Species: Lonicera japonica
Database: MapMan bin assignment (PLAZA 5.0)
Identifier: 14.6.3.1.1
Parent bin: DNA damage response > nucleotide excision repair (NER) > multi-functional TFIIh complex > CAK kinase module

Genes assigned to this bin (1):
- Lj9A721G60
